Complex: Predicted complex ADORA1-PELI3
Organism: Homo sapiens
Complex Portal accession: CPX-19651

Components:
ADORA1 (Adenosine receptor A1, UniProt P30542)
PELI3 (E3 ubiquitin-protein ligase pellino homolog 3, UniProt Q8N2H9)

hu.MAP: huMAP3_03743.1
Evidence: machine learning method evidence used in automatic assertion (ECO:0008004)